Menaquinone biosynthesis in Acinetobacter qingfengensis

Class: Quinol/quinone metabolism. Proteins placed by automatic annotation (unreviewed entries).

Sub-pathway: menaquinol from 1,4-dihydroxy-2-naphthoate
Step 2 of 2: demethylmenaquinone methyltransferase (EC 2.1.1.163); 2-methoxy-6-polyprenyl-1,4-benzoquinol methylase (EC 2.1.1.201). Genes: ubiE (BJI46_09495, A0A1E7RE03)
  a 2-demethylmenaquinol + S-adenosyl-L-methionine = a menaquinol + S-adenosyl-L-homocysteine + H(+) [RHEA:42640]
  a 2-methoxy-6-(all-trans-polyprenyl)benzene-1,4-diol + S-adenosyl-L-methionine = a 5-methoxy-2-methyl-3-(all-trans-polyprenyl)benzene-1,4-diol + S-adenosyl-L-homocysteine + H(+) [RHEA:28286]
